Organism: Mesorhizobium sangaii. Proteins placed by automatic annotation (unreviewed entries).

Member: molybdopterin synthase (EC 2.8.1.12). Genes: HNQ71_000625 (A0A841P327)
  2 [molybdopterin-synthase sulfur-carrier protein]-C-terminal-Gly-aminoethanethioate + cyclic pyranopterin phosphate + H2O = molybdopterin + 2 [molybdopterin-synthase sulfur-carrier protein]-C-terminal Gly-Gly + 2 H(+) [RHEA:26333]
Member: molybdopterin molybdotransferase (EC 2.10.1.1). Genes: HNQ71_003846 (A0A841PLY5)
  adenylyl-molybdopterin + molybdate = Mo-molybdopterin + AMP + H(+) [RHEA:35047]
Member: GTP 3',8-cyclase (EC 4.1.99.22). Genes: moaA (HNQ71_003888, A0A841P7D6)
  GTP + AH2 + S-adenosyl-L-methionine = (8S)-3',8-cyclo-7,8-dihydroguanosine 5'-triphosphate + 5'-deoxyadenosine + L-methionine + A + H(+) [RHEA:49576]
Member: cyclic pyranopterin monophosphate synthase (EC 4.6.1.17). Genes: moaC (HNQ71_003847, A0A841PCA2)
  (8S)-3',8-cyclo-7,8-dihydroguanosine 5'-triphosphate = cyclic pyranopterin phosphate + diphosphate [RHEA:49580]
Other members. Genes: HNQ71_001020 (A0A841NZJ5)

Pathway: molybdopterin biosynthesis (cofactor biosynthesis) in Mesorhizobium sangaii.
